Glutathione metabolism - Sedimentisphaera cyanobacteriorum L21-RPul-D3
KEGG pathway pbu00480
Organism: Sedimentisphaera cyanobacteriorum L21-RPul-D3 (Prokaryotes > Bacteria > Planctomycetota > Sedimentisphaera)
Projected from a reference pathway through KEGG orthologs, so not all of it need apply to this organism.
Class: Metabolism > Metabolism of other amino acids

Reactions
* Cys-Gly => Glycine + L-Cysteine. Cys-Gly + H2O <=> L-Cysteine + Glycine (R00899, EC 3.4.13.-). Catalysed by dipeptidase D: pepD (L21SP3_01867).
* R-S-Cysteinylglycine => S-Substituted L-cysteine + Glycine. R-S-Cysteinylglycine + H2O <=> S-Substituted L-cysteine + Glycine (R04951, EC 3.4.13.-). Catalysed by dipeptidase D: pepD.
* NADP+ => NADPH. Isocitrate + NADP+ <=> 2-Oxoglutarate + CO2 + NADPH + H+ (R00267, EC 1.1.1.42). Catalysed by isocitrate dehydrogenase: icd2 (L21SP3_00404).
* NADP+ => NADPH. 6-Phospho-D-gluconate + NADP+ <=> D-Ribulose 5-phosphate + CO2 + NADPH + H+ (R01528, EC 1.1.1.44). Catalysed by 6-phosphogluconate dehydrogenase: gndA (L21SP3_00568).
